Lipid metabolism > glycerolipid metabolism > phosphatidate biosynthesis > plastidial phosphatidate biosynthesis > lysophosphatidate acyltransferase (ATS2)
Beta vulgaris subsp. vulgaris, MapMan bin assignment (MapMan store resource 534)

Identifier: 5.2.1.1.3
Parent bin: Lipid metabolism > glycerolipid metabolism > phosphatidate biosynthesis > plastidial phosphatidate biosynthesis

Genes assigned to this bin (1):
- bv3_056610_hghs
